# Bacterial chemotaxis - Agathobaculum sp. NTUH-O15-33
KEGG pathway agat02030
Organism: Agathobaculum sp. NTUH-O15-33 (Prokaryotes > Bacteria > Clostridia > Agathobaculum)
Genes are placed on KEGG's reference pathway by orthology. The organism may not use every step.
Class: Cellular Processes > Cell motility

[Interactions and regulation (reference wiring, genes placed by orthology)]
- RWV98_00445 [cheA] activates RWV98_00465 [cheY]/RWV98_00475 [cheY] and RWV98_00480 [cheB] by phosphorylation.
- RWV98_00480 [cheB] activates and inhibits RWV98_00470 [mcp]/RWV98_06275 [mcp] by demethylation.
- RWV98_00470 [mcp]/RWV98_06275 [mcp] activates the complex of RWV98_00440 [cheW]/RWV98_00490 [cheW] + RWV98_00445 [cheA].
- RWV98_00465 [cheY]/RWV98_00475 [cheY] acts indirectly on the complex of fliN + fliG.
- The complex of fliN + fliG acts indirectly on the complex of RWV98_00640 [motA] + RWV98_00645 [motB].
- RWV98_00455 [cheD] activates RWV98_00470 [mcp]/RWV98_06275 [mcp].
- RWV98_00485 [cheR] activates and inhibits RWV98_00470 [mcp]/RWV98_06275 [mcp] by methylation.
- fliN inhibits RWV98_00465 [cheY]/RWV98_00475 [cheY] by dephosphorylation.
- D-Ribose activates RWV98_00925 [rbsB] group (RWV98_00925 [rbsB], RWV98_01675 [rbsB], RWV98_03955 [rbsB], RWV98_04015 [rbsB], RWV98_04330 [rbsB], RWV98_04345 [rbsB], RWV98_04800 [rbsB], RWV98_05125 [rbsB], RWV98_06310 [rbsB], RWV98_06780 [rbsB], RWV98_08260 [rbsB], RWV98_09335 [rbsB], RWV98_11415 [rbsB], RWV98_11760 [rbsB], RWV98_11925 [rbsB], RWV98_11955 [rbsB], RWV98_13100 [rbsB], RWV98_14905 [rbsB], RWV98_16630 [rbsB], RWV98_16970 [rbsB], RWV98_17130 [rbsB], RWV98_17975 [rbsB], RWV98_18260 [rbsB], RWV98_19310 [rbsB]).
- D-Galactose activates RWV98_01715 [mglB]/RWV98_14950 [mglB]/RWV98_17125 [mglB].

[Genes]
- RWV98_00485: protein-glutamate O-methyltransferase CheR [K00575; EC 2.1.1.80]
- fliG (RWV98_00595): flagellar motor switch protein FliG [K02410]
- fliN (RWV98_00660): flagellar motor switch protein FliN [K02417]
- RWV98_00640: MotA/TolQ/ExbB proton channel family protein [K02556]
- RWV98_00645: flagellar motor protein MotB [K02557]
- RWV98_00470: methyl-accepting chemotaxis protein [K03406]
- RWV98_06275: methyl-accepting chemotaxis protein [K03406]
- RWV98_00445: chemotaxis protein CheA [K03407; EC 2.7.13.3]
- RWV98_00440: chemotaxis protein CheW [K03408]
- RWV98_00490: chemotaxis protein CheW [K03408]
- RWV98_00455: chemotaxis protein CheD [K03411; EC 3.5.1.44]
- RWV98_00480: CheB methylesterase domain-containing protein [K03412; EC 3.1.1.61, 3.5.1.44]
- RWV98_00465: response regulator [K03413]
- RWV98_00475: response regulator [K03413]
- RWV98_00925: sugar ABC transporter substrate-binding protein [K10439]
- RWV98_01675: sugar ABC transporter substrate-binding protein [K10439]
- RWV98_03955: sugar ABC transporter substrate-binding protein [K10439]
- RWV98_04015: substrate-binding domain-containing protein [K10439]
- RWV98_04330: sugar ABC transporter substrate-binding protein [K10439]
- RWV98_04345: sugar ABC transporter substrate-binding protein [K10439]
- RWV98_04800: sugar ABC transporter substrate-binding protein [K10439]
- RWV98_05125: sugar ABC transporter substrate-binding protein [K10439]
- RWV98_06310: sugar ABC transporter substrate-binding protein [K10439]
- RWV98_06780: substrate-binding domain-containing protein [K10439]
- RWV98_08260: sugar ABC transporter substrate-binding protein [K10439]
- RWV98_09335: substrate-binding domain-containing protein [K10439]
- RWV98_11415: sugar ABC transporter substrate-binding protein [K10439]
- RWV98_11760: sugar ABC transporter substrate-binding protein [K10439]
- RWV98_11925: sugar ABC transporter substrate-binding protein [K10439]
- RWV98_11955: substrate-binding domain-containing protein [K10439]
- RWV98_13100: sugar ABC transporter substrate-binding protein [K10439]
- RWV98_14905: sugar ABC transporter substrate-binding protein [K10439]
- RWV98_16630: sugar ABC transporter substrate-binding protein [K10439]
- RWV98_16970: sugar ABC transporter substrate-binding protein [K10439]
- RWV98_17130: substrate-binding domain-containing protein [K10439]
- RWV98_17975: substrate-binding domain-containing protein [K10439]
- RWV98_18260: substrate-binding domain-containing protein [K10439]
- RWV98_19310: substrate-binding domain-containing protein [K10439]
- RWV98_01715: sugar ABC transporter substrate-binding protein [K10540]
- RWV98_14950: galactose ABC transporter substrate-binding protein [K10540]
- RWV98_17125: galactose ABC transporter substrate-binding protein [K10540]
